tRNA modification in Blautia hansenii DSM 20583

Genome GCF_002222595.2 (Clostridia); 33 of 67 orthologous groups present.

- DusA, tRNA-dihydrouridine synthase (COG0042; EC 1.3.1.91): CGC63_RS05160 (WP_004223024.1, 314 aa), CGC63_RS14710 (WP_003022103.1, 318 aa)
  (1) 5,6-dihydrouridine(20) in tRNA + NADP(+) = uridine(20) in tRNA + NADPH + H(+). (2) 5,6-dihydrouridine(20) in tRNA + NAD(+) = uridine(20) in tRNA + NADH + H(+)
- MiaA, tRNA A37 N6-isopentenylltransferase MiaA (COG0324; EC 2.5.1.75): CGC63_RS07275 (WP_009247377.1, 318 aa)
  adenosine(37) in tRNA + dimethylallyl diphosphate = N(6)-dimethylallyladenosine(37) in tRNA + diphosphate
- MiaB, tRNA A37 methylthiotransferase MiaB (COG0621; EC 2.8.4.3): CGC63_RS06455 (WP_004222326.1, 446 aa), CGC63_RS07295 (WP_089438677.1, 491 aa), CGC63_RS11800 (WP_003022409.1, 434 aa)
  N(6)-dimethylallyladenosine(37) in tRNA + (sulfur carrier)-SH + AH2 + 2 S-adenosyl-L-methionine = 2-methylsulfanyl-N(6)-dimethylallyladenosine(37) in tRNA + (sulfur carrier)-H + 5'-deoxyadenosine + L-methionine + A + S-adenosyl-L-homocysteine + 2 H(+)
- TsaB, tRNA A37 threonylcarbamoyladenosine modification protein TsaB (COG1214): CGC63_RS03715 (WP_004220549.1, 240 aa)
- TsaC, tRNA A37 threonylcarbamoyladenosine synthetase subunit TsaC/SUA5/YrdC (COG0009; EC 2.7.7.87): CGC63_RS02625 (WP_004221108.1, 349 aa)
  L-threonine + hydrogencarbonate + ATP = L-threonylcarbamoyladenylate + diphosphate + H2O
- TsaD, tRNA A37 threonylcarbamoyltransferase TsaD (COG0533; EC 2.3.1.234): CGC63_RS03735 (WP_004220543.1, 341 aa)
  L-threonylcarbamoyladenylate + adenosine(37) in tRNA = N(6)-L-threonylcarbamoyladenosine(37) in tRNA + AMP + H(+)
- TsaE, tRNA A37 threonylcarbamoyladenosine biosynthesis protein TsaE (COG0802): CGC63_RS03710 (WP_004220550.1, 145 aa)
- TcdA, tRNA A37 threonylcarbamoyladenosine dehydratase (COG1179): CGC63_RS12835 (WP_003022835.1, 244 aa), CGC63_RS13235 (WP_009246569.1, 209 aa)
- TrmB, tRNA G46 N7-methylase TrmB (COG0220; EC 2.1.1.33): CGC63_RS13795 (WP_004220436.1, 217 aa)
  guanosine(46) in tRNA + S-adenosyl-L-methionine = N(7)-methylguanosine(46) in tRNA + S-adenosyl-L-homocysteine
- TrmD, tRNA G37 N-methylase TrmD (COG0336; EC 2.1.1.228): CGC63_RS08080 (WP_003021345.1, 478 aa)
  guanosine(37) in tRNA + S-adenosyl-L-methionine = N(1)-methylguanosine(37) in tRNA + S-adenosyl-L-homocysteine + H(+)
- MnmA, tRNA U34 2-thiouridine synthase MnmA/TrmU, contains the PP-loop ATPase domain (COG0482; EC 2.8.1.13): CGC63_RS10530 (WP_003019967.1, 361 aa)
  S-sulfanyl-L-cysteinyl-[protein] + uridine(34) in tRNA + AH2 + ATP = 2-thiouridine(34) in tRNA + L-cysteinyl-[protein] + A + AMP + diphosphate + H(+)
- MnmE, tRNA U34 5-carboxymethylaminomethyl modifying GTPase MnmE/TrmE (COG0486): CGC63_RS15200 (WP_003021837.1, 457 aa)
- MnmG, tRNA U34 5-carboxymethylaminomethyl modifying enzyme MnmG/GidA (COG0445): CGC63_RS15195 (WP_003021840.1, 627 aa)
- PcnB, tRNA nucleotidyltransferase/poly(A) polymerase (COG0617; EC 2.7.7.72): CGC63_RS02650 (WP_004221094.1, 415 aa)
  a tRNA precursor + 2 CTP + ATP = a tRNA with a 3' CCA end + 3 diphosphate
- QueA, S-adenosylmethionine:tRNA-ribosyltransferase-isomerase (queuine synthetase) (COG0809; EC 2.4.99.17): CGC63_RS06340 (WP_009247261.1, 341 aa)
  7-aminomethyl-7-carbaguanosine(34) in tRNA + S-adenosyl-L-methionine = epoxyqueuosine(34) in tRNA + adenine + L-methionine + 2 H(+)
- QueE, 7-carboxy-7-deazaguanine synthase NrdG/QueE (COG0602; EC:4.3.99.3): CGC63_RS05780 (WP_039925090.1, 162 aa)
  6-carboxy-5,6,7,8-tetrahydropterin + H(+) = 7-carboxy-7-carbaguanine + NH4(+)
- SpoU, tRNA G18 (ribose-2'-O)-methylase SpoU (COG0566; EC 2.1.1.34): CGC63_RS05560 (WP_004222772.1, 249 aa), CGC63_RS14745 (WP_003022080.1, 269 aa)
  guanosine(18) in tRNA + S-adenosyl-L-methionine = 2'-O-methylguanosine(18) in tRNA + S-adenosyl-L-homocysteine + H(+)
- TadA, tRNA(Arg) A34 adenosine deaminase TadA (COG0590; EC 3.5.4.33): CGC63_RS14130 (WP_003022342.1, 164 aa)
  adenosine(34) in tRNA + H2O + H(+) = inosine(34) in tRNA + NH4(+)
- RluF, tRNA(Tyr)-35 pseudouridylate synthase RluF (COG1187): CGC63_RS06785 (WP_004222101.1, 238 aa), CGC63_RS11590 (WP_003019484.1, 271 aa)
- Tgt, Queuine/archaeosine tRNA-ribosyltransferase (COG0343; EC 2.4.2.29): CGC63_RS09095 (WP_009246301.1, 378 aa)
  7-aminomethyl-7-carbaguanine + guanosine(34) in tRNA = 7-aminomethyl-7-carbaguanosine(34) in tRNA + guanine
- TilS, tRNA(Ile)-lysidine synthase TilS/MesJ or tRNA-C32 2-thiocytidine synthase TtcA (COG0037; EC 6.3.4.19;EC 2.8.1.-): CGC63_RS02695 (WP_004221065.1, 451 aa), CGC63_RS07055 (WP_004221933.1, 386 aa), CGC63_RS07155 (WP_004221879.1, 238 aa)
  cytidine(34) in tRNA(Ile2) + L-lysine + ATP = lysidine(34) in tRNA(Ile2) + AMP + diphosphate + H(+)
- TmcAL, tRNA(Met) C34-N4-acetylcytidine synthase TmcAL (COG1323; EC 6.3.4.-): CGC63_RS08325 (WP_003021211.1, 414 aa)
- Trm4, tRNA-C34 or C48 C5-methylase Trm4/Trm9 (COG0144; EC:2.1.1.229;EC 2.1.1.-): CGC63_RS06780 (WP_004222104.1, 463 aa), CGC63_RS10945 (WP_003019792.1, 454 aa), CGC63_RS14155 (WP_003022336.1, 459 aa)
  5-(carboxymethyl)uridine(34) in tRNA + S-adenosyl-L-methionine = 5-(2-methoxy-2-oxoethyl)uridine(34) in tRNA + S-adenosyl-L-homocysteine
- TrmA, tRNA/tmRNA/rRNA uracil-C5-methylase, TrmA/RlmC/RlmD family (COG2265; EC 2.1.1.35;EC 2.1.1.189;EC 2.1.1.190): CGC63_RS02445 (WP_009247173.1, 458 aa), CGC63_RS04335 (WP_003023212.1, 462 aa)
  uridine(54) in tRNA + S-adenosyl-L-methionine = 5-methyluridine(54) in tRNA + S-adenosyl-L-homocysteine + H(+); uridine(747) in 23S rRNA + S-adenosyl-L-methionine = 5-methyluridine(747) in 23S rRNA + S-adenosyl-L-homocysteine + H(+); uridine(1939) in 23S rRNA + S-adenosyl-L-methionine = 5-methyluridine(1939) in 23S rRNA + S-adenosyl-L-homocysteine + H(+)
- CmoM, tRNA-U34 5-carboxymethoxyuridine methylase CmoM (COG2227; EC:2.1.1.-): CGC63_RS00745 (WP_004223974.1, 273 aa), CGC63_RS14245 (WP_040351191.1, 387 aa), CGC63_RS14760 (WP_003022073.1, 197 aa)
- TapT, tRNA-U47 aminocarboxypropyltransferase TapT (COG1187; EC:2.5.1.25): CGC63_RS06785 (WP_004222101.1, 238 aa), CGC63_RS11590 (WP_003019484.1, 271 aa)
  a uridine in tRNA + S-adenosyl-L-methionine = a 3-[(3S)-3-amino-3-carboxypropyl]uridine in tRNA + S-methyl-5'-thioadenosine + H(+)
- TrmK, tRNA-A22 N1-methylase (COG2384; EC 2.1.1.217): CGC63_RS08560 (WP_040351131.1, 234 aa)
  adenosine(22) in tRNA + S-adenosyl-L-methionine = N(1)-methyladenosine(22) in tRNA + S-adenosyl-L-homocysteine + H(+)
- TrmL, tRNA(Leu) C34 or U34 (ribose-2'-O)-methylase TrmL, contains SPOUT domain (COG0219; EC 2.1.1.207): CGC63_RS02410 (WP_004221221.1, 166 aa)
  (1) cytidine(34) in tRNA + S-adenosyl-L-methionine = 2'-O-methylcytidine(34) in tRNA + S-adenosyl-L-homocysteine + H(+). (2) 5-carboxymethylaminomethyluridine(34) in tRNA(Leu) + S-adenosyl-L-methionine = 5-carboxymethylaminomethyl-2'-O-methyluridine(34) in tRNA(Leu) + S-adenosyl-L-homocysteine + H(+)
- TrmN6, tRNA1(Val) A37 N6-methylase TrmN6 (COG4123; EC 2.1.1.223): CGC63_RS14495 (WP_003022200.1, 249 aa)
  adenosine(37) in tRNA1(Val) + S-adenosyl-L-methionine = N(6)-methyladenosine(37) in tRNA1(Val) + S-adenosyl-L-homocysteine + H(+)
- TrmR, tRNA 5-hydroxyU34 O-methylase TrmR/YrrM (COG4122; EC 2.1.1.-): CGC63_RS11765 (WP_003022396.1, 213 aa)
- Trm14, tRNA-G6 N2-methylase Trm14 (COG0116; EC 2.1.1.256): CGC63_RS01840 (WP_004221489.1, 385 aa)
  guanosine(6) in tRNA + S-adenosyl-L-methionine = N(2)-methylguanosine(6) in tRNA + S-adenosyl-L-homocysteine + H(+)
- TruA, tRNA-U38,U39,U40 pseudouridine synthase TruA (COG0101; EC 5.4.99.12): CGC63_RS11160 (WP_003019683.1, 244 aa), CGC63_RS12150 (WP_003022548.1, 245 aa)
  uridine(38/39/40) in tRNA = pseudouridine(38/39/40) in tRNA
- TruB, tRNA-U55 pseudouridine synthase TruB (COG0130; EC 5.4.99.25): CGC63_RS05750 (WP_004222680.1, 298 aa)
  uridine(55) in tRNA = pseudouridine(55) in tRNA
Not found in this genome: MiaE (COG4445), Bud32 (COG3642), Pcc1 (COG2892), Trm11 (COG1041), MnmC (COG4121), QueC (COG0603), QueD (COG0720), QueFC (COG0780), QueG (COG1600), CCA1 (COG1746), Cgi121 (COG1617), Gcd14 (COG2519), Pus10 (COG1258), SEN2 (COG1676), SelU (COG2603), Tan1 (COG1818), Thg1 (COG4021), TiaS (COG1571), TmcA (COG1444), Trl1 (COG5324), Trm5 (COG2520), Trm7 (COG0293), TrmFO (COG1206), TrmJ (COG0565), Dcm (COG0270), CmoB (COG0500), TrmO (COG1720), TrmY (COG1901), Trm1 (COG1867), Trm10 (COG2419), TruD (COG0585), Tyw1 (COG0731), Tyw3 (COG1590),  (COG2117)
